One subsystem of Hypericibacter-adhaerens (paromita98/RECONSTRUCTION-OF-GENOME-SCALE-METABOLIC-MODEL), a genome-scale metabolic model of Hypericibacter adhaerens: 6 reactions.

1. Androsterone:NAD+ oxidoreductase, EC 1.1.1.213
   NAD + Androsterone ⇌ H+ + NADH + Androstanedione  (cytosol)

2. Androsterone:NADP+ oxidoreductase, EC 1.1.1.213
   NADP + Androsterone ⇌ H+ + NADPH + Androstanedione  (cytosol)

3. 3alpha,7alpha-Dihydroxy-5beta-cholestane:NAD+ oxidoreductase (B-specific), EC 1.1.1.213
   NAD + 5beta-Cholestane-3alpha,7alpha-diol ⇌ H+ + NADH + 7alpha-Hydroxy-5beta-cholestan-3-one  (cytosol)

4. 3alpha,7alpha-Dihydroxy-5beta-cholestane:NADP+ oxidoreductase (B-specific), EC 1.1.1.213
   NADP + 5beta-Cholestane-3alpha,7alpha-diol ⇌ H+ + NADPH + 7alpha-Hydroxy-5beta-cholestan-3-one  (cytosol)

5. 3alpha,7alpha,12alpha-Trihydroxy-5beta-cholestane:NAD+ oxidoreductase (B-specific), EC 1.1.1.213
   NAD + 3alpha,7alpha,12alpha-Trihydroxycoprostane ⇌ H+ + NADH + 7alpha,12alpha-Dihydroxy-5beta-cholestan-3-one  (cytosol)

6. 3alpha,7alpha,12alpha-Trihydroxy-5beta-cholestane:NADP+ oxidoreductase (B-specific), EC 1.1.1.213
   NADP + 3alpha,7alpha,12alpha-Trihydroxycoprostane ⇌ H+ + NADPH + 7alpha,12alpha-Dihydroxy-5beta-cholestan-3-one  (cytosol)

Subsystem: testosterone and androsterone degradation to androstendione